MapMan bin: Coenzyme metabolism > tetrapyrrole biosynthesis > heme biosynthesis and modification > ferrochelatase
Species: Lotus japonicus
Database: MapMan bin assignment (MapMan store resource 543)
Identifier: 7.12.5.1
Parent bin: Coenzyme metabolism > tetrapyrrole biosynthesis > heme biosynthesis and modification

Genes assigned to this bin (4):
- lotjagi1g1v0328100
- lotjagi1g1v0366200
- lotjagi4g1v0415800
- lotjagi6g1v0043700
